Organism: Photorhabdus khanii NC19. Proteins placed by automatic annotation (unreviewed entries).

Member: D-alanine--D-alanine ligase (EC 6.3.2.4). Genes: ddl (PTE_00431, W3VDY3)
  2 D-alanine + ATP = D-alanyl-D-alanine + ADP + phosphate + H(+) [RHEA:11224]
Member: UDP-N-acetylmuramate dehydrogenase (EC 1.3.1.98). Genes: murB (PTE_04350, W3V0K6)
  UDP-N-acetyl-alpha-D-muramate + NADP(+) = UDP-N-acetyl-3-O-(1-carboxyvinyl)-alpha-D-glucosamine + NADPH + H(+) [RHEA:12248]
Member: glutamate racemase (EC 5.1.1.3). Genes: murI (PTE_01712, W3V893)
  L-glutamate = D-glutamate [RHEA:12813]
Member: UDP-N-acetylmuramoyl-L-alanine--D-glutamate ligase (EC 6.3.2.9). Genes: murD (PTE_00427, W3VDU1)
  UDP-N-acetyl-alpha-D-muramoyl-L-alanine + D-glutamate + ATP = UDP-N-acetyl-alpha-D-muramoyl-L-alanyl-D-glutamate + ADP + phosphate + H(+) [RHEA:16429]
Member: UDP-N-acetylglucosamine 1-carboxyvinyltransferase (EC 2.5.1.7). Genes: murA (PTE_00053, W3VAS2)
  phosphoenolpyruvate + UDP-N-acetyl-alpha-D-glucosamine = UDP-N-acetyl-3-O-(1-carboxyvinyl)-alpha-D-glucosamine + phosphate [RHEA:18681]
Member: UDP-N-acetylmuramate--L-alanine ligase (EC 6.3.2.8). Genes: murC (PTE_00430, W3VBT4)
  UDP-N-acetyl-alpha-D-muramate + L-alanine + ATP = UDP-N-acetyl-alpha-D-muramoyl-L-alanine + ADP + phosphate + H(+) [RHEA:23372]
Member: UDP-N-acetylmuramoyl-L-alanyl-D-glutamate--2,6-diaminopimelate ligase (EC 6.3.2.13). Genes: murE (PTE_00424, W3VBQ2)
  UDP-N-acetyl-alpha-D-muramoyl-L-alanyl-D-glutamate + meso-2,6-diaminopimelate + ATP = UDP-N-acetyl-alpha-D-muramoyl-L-alanyl-gamma-D-glutamyl-meso-2,6-diaminopimelate + ADP + phosphate + H(+) [RHEA:23676]
Member: peptidoglycan glycosyltransferase (EC 2.4.99.28). Genes: PTE_04108 (W3V160), mrdB (PTE_04431, W3V258), PTE_02419 (W3V7E2), ftsW (PTE_00428, W3VBG7), PTE_00681 (W3VCI3), mtgA (PTE_00071, W3VCU0)
  [GlcNAc-(1->4)-Mur2Ac(oyl-L-Ala-gamma-D-Glu-L-Lys-D-Ala-D-Ala)](n)-di-trans,octa-cis-undecaprenyl diphosphate + beta-D-GlcNAc-(1->4)-Mur2Ac(oyl-L-Ala-gamma-D-Glu-L-Lys-D-Ala-D-Ala)-di-trans,octa-cis-undecaprenyl diphosphate = [GlcNAc-(1->4)-Mur2Ac(oyl-L-Ala-gamma-D-Glu-L-Lys-D-Ala-D-Ala)](n+1)-di-trans,octa-cis-undecaprenyl diphosphate + di-trans,octa-cis-undecaprenyl diphosphate + H(+) [RHEA:23708]
Member: UDP-N-acetylmuramoyl-tripeptide--D-alanyl-D-alanine ligase (EC 6.3.2.10). Genes: murF (PTE_00425, W3VBT0)
  D-alanyl-D-alanine + UDP-N-acetyl-alpha-D-muramoyl-L-alanyl-gamma-D-glutamyl-meso-2,6-diaminopimelate + ATP = UDP-N-acetyl-alpha-D-muramoyl-L-alanyl-gamma-D-glutamyl-meso-2,6-diaminopimeloyl-D-alanyl-D-alanine + ADP + phosphate + H(+) [RHEA:28374]
Member: phospho-N-acetylmuramoyl-pentapeptide-transferase (EC 2.7.8.13). Genes: mraY (PTE_00426, W3VDY0)
  UDP-N-acetyl-alpha-D-muramoyl-L-alanyl-gamma-D-glutamyl-meso-2,6-diaminopimeloyl-D-alanyl-D-alanine + di-trans,octa-cis-undecaprenyl phosphate = di-trans,octa-cis-undecaprenyl diphospho-N-acetyl-alpha-D-muramoyl-L-alanyl-D-glutamyl-meso-2,6-diaminopimeloyl-D-alanyl-D-alanine + UMP [RHEA:28386]
Member: undecaprenyldiphospho-muramoylpentapeptide beta-N-acetylglucosaminyltransferase (EC 2.4.1.227). Genes: murG (PTE_00429, W3VBQ7)
  di-trans,octa-cis-undecaprenyl diphospho-N-acetyl-alpha-D-muramoyl-L-alanyl-D-glutamyl-meso-2,6-diaminopimeloyl-D-alanyl-D-alanine + UDP-N-acetyl-alpha-D-glucosamine = di-trans,octa-cis-undecaprenyl diphospho-[N-acetyl-alpha-D-glucosaminyl-(1->4)]-N-acetyl-alpha-D-muramoyl-L-alanyl-D-glutamyl-meso-2,6-diaminopimeloyl-D-alanyl-D-alanine + UDP + H(+) [RHEA:31227]
Other members. Genes: mrdA (PTE_04432, W3UZU3), PTE_04429 (W3V084), PTE_04661 (W3V2S8), PTE_04283 (W3V469), PTE_03375 (W3V4M2), murJ (PTE_02904, W3V579), PTE_03855 (W3V643), ftsI (PTE_00423, W3VBG3)

Pathway: peptidoglycan biosynthesis (cell wall biogenesis) in Photorhabdus khanii NC19.
